Lelliottia_amnigena_S31_bc31_testmultiplegenomes (TheMEMOLab/SalmonMicrobialGenomeAtlas_SMGA): Pyrimidine metabolism
Organism: Lelliottia amnigena
74 reactions and 95 genes.
The model file names no subsystems; reactions are grouped by the subsystem or pathway that their identifiers have in BiGG, VMH, KEGG or MetaCyc, so a group may be only a fragment of its pathway.

- ATP + 2do5hmc5dp → ADP + 2do5hmc5tp in the cytosol. ATP 2 deoxy 5 hydroxymethylcytidine 5 diphosphate phosphotransferase (EC 2.7.4.6), encoded by Lelliottia_amnigena_S31_bc31__testmultiplegenomes.RAST.CDS.6725 or Lelliottia_amnigena_S31_bc31__testmultiplegenomes.RAST.CDS.6724.
- H2O + UDP → 2 H+ + Phosphate + UMP in the cytosol. UDP phosphohydrolase (EC 3.6.1.5, 3.6.1.6), encoded by Lelliottia_amnigena_S31_bc31__testmultiplegenomes.RAST.CDS.1922 or Lelliottia_amnigena_S31_bc31__testmultiplegenomes.RAST.CDS.1921.
- ATP + H+ + UMP ⇌ ADP + UDP in the cytosol. ATP UMP phosphotransferase (EC 2.7.4.14, 2.7.4.22, 2.7.4.4), encoded by Lelliottia_amnigena_S31_bc31__testmultiplegenomes.RAST.CDS.849 or Lelliottia_amnigena_S31_bc31__testmultiplegenomes.RAST.CDS.850.
- H2O + UMP → Phosphate + Uridine in the cytosol. Uridine 5 monophosphate phosphohydrolase (EC 3.1.3.5), encoded by (Lelliottia_amnigena_S31_bc31__testmultiplegenomes.RAST.CDS.2458 or Lelliottia_amnigena_S31_bc31__testmultiplegenomes.RAST.CDS.2459 or Lelliottia_amnigena_S31_bc31__testmultiplegenomes.RAST.CDS.3720 or Lelliottia_amnigena_S31_bc31__testmultiplegenomes.RAST.CDS.6750) or (Lelliottia_amnigena_S31_bc31__testmultiplegenomes.RAST.CDS.456 or Lelliottia_amnigena_S31_bc31__testmultiplegenomes.RAST.CDS.458 or Lelliottia_amnigena_S31_bc31__testmultiplegenomes.RAST.CDS.455 or Lelliottia_amnigena_S31_bc31__testmultiplegenomes.RAST.CDS.5863 or Lelliottia_amnigena_S31_bc31__testmultiplegenomes.RAST.CDS.5866 or Lelliottia_amnigena_S31_bc31__testmultiplegenomes.RAST.CDS.454 or Lelliottia_amnigena_S31_bc31__testmultiplegenomes.RAST.CDS.5865 or Lelliottia_amnigena_S31_bc31__testmultiplegenomes.RAST.CDS.5864) or Lelliottia_amnigena_S31_bc31__testmultiplegenomes.RAST.CDS.3720.
- ATP + Uridine → H+ + ADP + UMP in the cytosol. ATP uridine 5 phosphotransferase (EC 2.7.1.48), encoded by Lelliottia_amnigena_S31_bc31__testmultiplegenomes.RAST.CDS.7334.
- ITP + Uridine ⇌ H+ + UMP + IDP in the cytosol. ITP uridine 5 phosphotransferase (EC 2.7.1.48), encoded by Lelliottia_amnigena_S31_bc31__testmultiplegenomes.RAST.CDS.7334.
- Cytidine + ITP ⇌ H+ + CMP + IDP in the cytosol. ITP cytidine 5 phosphotransferase (EC 2.7.1.48), encoded by Lelliottia_amnigena_S31_bc31__testmultiplegenomes.RAST.CDS.7334.
- Uridine + DATP ⇌ H+ + UMP + DADP in the cytosol. dATP uridine 5 phosphotransferase (EC 2.7.1.48), encoded by Lelliottia_amnigena_S31_bc31__testmultiplegenomes.RAST.CDS.7334.
- Cytidine + DATP ⇌ H+ + CMP + DADP in the cytosol. dATP cytidine 5 phosphotransferase (EC 2.7.1.48), encoded by Lelliottia_amnigena_S31_bc31__testmultiplegenomes.RAST.CDS.7334.
- Uridine + DGTP ⇌ H+ + UMP + DGDP in the cytosol. dGTP uridine 5 phosphotransferase (EC 2.7.1.48), encoded by Lelliottia_amnigena_S31_bc31__testmultiplegenomes.RAST.CDS.7334.
- Cytidine + DGTP ⇌ H+ + CMP + DGDP in the cytosol. dGTP cytidine 5 phosphotransferase (EC 2.7.1.48), encoded by Lelliottia_amnigena_S31_bc31__testmultiplegenomes.RAST.CDS.7334.
- Uridine + DCTP ⇌ H+ + UMP + DCDP in the cytosol. dCTP uridine 5 phosphotransferase (EC 2.7.1.48), encoded by Lelliottia_amnigena_S31_bc31__testmultiplegenomes.RAST.CDS.7334.
- ATP + H+ + DCMP ⇌ ADP + DCDP in the cytosol. ATP dCMP phosphotransferase (EC 2.7.4.14, 2.7.4.25), encoded by Lelliottia_amnigena_S31_bc31__testmultiplegenomes.RAST.CDS.5794.
- ATP + DCDP ⇌ ADP + DCTP in the cytosol. ATP dCDP phosphotransferase (EC 2.7.4.6), encoded by Lelliottia_amnigena_S31_bc31__testmultiplegenomes.RAST.CDS.6724 or Lelliottia_amnigena_S31_bc31__testmultiplegenomes.RAST.CDS.6725.
- H2O + H+ + DCTP → Ammonium + DUTP in the cytosol. dCTP aminohydrolase (EC 3.5.4.13), encoded by Lelliottia_amnigena_S31_bc31__testmultiplegenomes.RAST.CDS.7336 or Lelliottia_amnigena_S31_bc31__testmultiplegenomes.RAST.CDS.7335.
- H2O + DUTP → 2 H+ + Diphosphate + DUMP in the cytosol. dUTP nucleotidohydrolase (EC 3.6.1.19, 3.6.1.23), encoded by Lelliottia_amnigena_S31_bc31__testmultiplegenomes.RAST.CDS.1979.
- 5,10-Methylenetetrahydrofolate + DUMP → 7,8-Dihydrofolate + DTMP in the cytosol. 5 10 Methylenetetrahydrofolate dUMP C methyltransferase (EC 2.1.1.45), encoded by Lelliottia_amnigena_S31_bc31__testmultiplegenomes.RAST.CDS.3635.
- H2O + DTMP → Phosphate + Thymidine in the cytosol. Thymidylate 5 phosphohydrolase (EC 3.1.3.35, 3.1.3.5), encoded by (Lelliottia_amnigena_S31_bc31__testmultiplegenomes.RAST.CDS.2459 or Lelliottia_amnigena_S31_bc31__testmultiplegenomes.RAST.CDS.2458 or Lelliottia_amnigena_S31_bc31__testmultiplegenomes.RAST.CDS.6750 or Lelliottia_amnigena_S31_bc31__testmultiplegenomes.RAST.CDS.3720) or (Lelliottia_amnigena_S31_bc31__testmultiplegenomes.RAST.CDS.5866 or Lelliottia_amnigena_S31_bc31__testmultiplegenomes.RAST.CDS.454 or Lelliottia_amnigena_S31_bc31__testmultiplegenomes.RAST.CDS.5864 or Lelliottia_amnigena_S31_bc31__testmultiplegenomes.RAST.CDS.5865 or Lelliottia_amnigena_S31_bc31__testmultiplegenomes.RAST.CDS.456 or Lelliottia_amnigena_S31_bc31__testmultiplegenomes.RAST.CDS.458 or Lelliottia_amnigena_S31_bc31__testmultiplegenomes.RAST.CDS.5863 or Lelliottia_amnigena_S31_bc31__testmultiplegenomes.RAST.CDS.455) or Lelliottia_amnigena_S31_bc31__testmultiplegenomes.RAST.CDS.3720.
- ATP + Thymidine → H+ + ADP + DTMP in the cytosol. ATP thymidine 5 phosphotransferase (EC 2.7.1.21), encoded by Lelliottia_amnigena_S31_bc31__testmultiplegenomes.RAST.CDS.7986.
- ATP + H+ + DTMP → ADP + DTDP in the cytosol. ATP dTMP phosphotransferase (EC 2.7.4.12, 2.7.4.13, 2.7.4.9), encoded by unknown gene.
- ATP + DTDP ⇌ ADP + DTTP in the cytosol. ATP dTDP phosphotransferase (EC 2.7.4.6), encoded by Lelliottia_amnigena_S31_bc31__testmultiplegenomes.RAST.CDS.6725 or Lelliottia_amnigena_S31_bc31__testmultiplegenomes.RAST.CDS.6724.
- Cytidine + DTTP → H+ + CMP + DTDP in the cytosol. dTTP cytidine 5 phosphotransferase (EC 2.7.1.48), encoded by Lelliottia_amnigena_S31_bc31__testmultiplegenomes.RAST.CDS.7334.
- Uridine + DTTP → H+ + UMP + DTDP in the cytosol. dTTP uridine 5 phosphotransferase (EC 2.7.1.48), encoded by Lelliottia_amnigena_S31_bc31__testmultiplegenomes.RAST.CDS.7334.
- Uridine + DUTP ⇌ H+ + UMP + DUDP in the cytosol. dUTP uridine 5 phosphotransferase (EC 2.7.1.48), encoded by Lelliottia_amnigena_S31_bc31__testmultiplegenomes.RAST.CDS.7334.
- ATP + DUDP ⇌ ADP + DUTP in the cytosol. ATP dUDP phosphotransferase (EC 2.7.4.6), encoded by Lelliottia_amnigena_S31_bc31__testmultiplegenomes.RAST.CDS.6725 or Lelliottia_amnigena_S31_bc31__testmultiplegenomes.RAST.CDS.6724.
- Cytidine + DUTP ⇌ H+ + CMP + DUDP in the cytosol. dUTP cytidine 5 phosphotransferase (EC 2.7.1.48), encoded by Lelliottia_amnigena_S31_bc31__testmultiplegenomes.RAST.CDS.7334.
- Phosphate + Thymidine ⇌ Thymine + 2-Deoxy-D-ribose 1-phosphate in the cytosol. thymidine phosphate deoxy alpha D ribosyltransferase (EC 2.4.2.2, 2.4.2.4), encoded by Lelliottia_amnigena_S31_bc31__testmultiplegenomes.RAST.CDS.1179.
- Phosphate + Deoxyuridine ⇌ Uracil + 2-Deoxy-D-ribose 1-phosphate in the cytosol. deoxyuridine orthophosphate 2 deoxy D ribosyltransferase (EC 2.4.2.1, 2.4.2.23, 2.4.2.3), encoded by Lelliottia_amnigena_S31_bc31__testmultiplegenomes.RAST.CDS.4453 or Lelliottia_amnigena_S31_bc31__testmultiplegenomes.RAST.CDS.1177.
- 5-Phospho-alpha-D-ribose 1-diphosphate + Uracil → H+ + Diphosphate + UMP in the cytosol. UMP diphosphate phospho alpha D ribosyltransferase (EC 2.4.2.9), encoded by Lelliottia_amnigena_S31_bc31__testmultiplegenomes.RAST.CDS.6756.
- H2O + Uridine ⇌ Uracil + D-Ribose in the cytosol. Uridine ribohydrolase (EC 3.2.2.3, 3.2.2.8), encoded by Lelliottia_amnigena_S31_bc31__testmultiplegenomes.RAST.CDS.126 or Lelliottia_amnigena_S31_bc31__testmultiplegenomes.RAST.CDS.127.
- H2O + Cytidine ⇌ Cytosine + D-Ribose in the cytosol. Cytidine ribohydrolase (EC 3.2.2.3, 3.2.2.8), encoded by Lelliottia_amnigena_S31_bc31__testmultiplegenomes.RAST.CDS.126 or Lelliottia_amnigena_S31_bc31__testmultiplegenomes.RAST.CDS.127.
- H2O + CMP ⇌ Alpha-D-Ribose 5-phosphate + Cytosine in the cytosol. Cytidine 5 monophosphate phosphoribohydrolase (EC 3.2.2.10), encoded by Lelliottia_amnigena_S31_bc31__testmultiplegenomes.RAST.CDS.3673.
- H2O + H+ + Cytosine → Ammonium + Uracil in the cytosol. Cytosine aminohydrolase (EC 3.5.4.1), encoded by Lelliottia_amnigena_S31_bc31__testmultiplegenomes.RAST.CDS.2814.
- Phosphate + Uridine ⇌ Uracil + Alpha-D-Ribose 1-phosphate in the cytosol. Uridine phosphate alpha D ribosyltransferase (EC 2.4.2.2, 2.4.2.3), encoded by Lelliottia_amnigena_S31_bc31__testmultiplegenomes.RAST.CDS.2530.
- O2 + Uracil + Reduced FMN → FMN + (2Z)-3-(carbamoylamino)prop-2-eneperoxoic acid in the cytosol. uracil FMNH2 oxygen oxidoreductase uracil hydroxylating ring opening (EC 1.14.99.46), encoded by Lelliottia_amnigena_S31_bc31__testmultiplegenomes.RAST.CDS.5646 or Lelliottia_amnigena_S31_bc31__testmultiplegenomes.RAST.CDS.5645.
- H2O + (2Z)-3-(carbamoylamino)prop-2-eneperoxoic acid ⇌ H+ + cbmt + (2Z)-3-aminoprop-2-eneperoxoic acid in the cytosol. Z 3 ureidoacrylate peracid amidohydrolase (EC 3.5.1.-, 3.5.1.110), encoded by Lelliottia_amnigena_S31_bc31__testmultiplegenomes.RAST.CDS.5647 or Lelliottia_amnigena_S31_bc31__testmultiplegenomes.RAST.CDS.5648.
- H2O + (2Z)-3-(carbamoylamino)prop-2-enoate ⇌ H+ + cbmt + (2Z)-3-aminoprop-2-enoate in the cytosol. Ureidoacrylate amidohydrolase (EC 3.5.1.110), encoded by Lelliottia_amnigena_S31_bc31__testmultiplegenomes.RAST.CDS.5648 or Lelliottia_amnigena_S31_bc31__testmultiplegenomes.RAST.CDS.5647.
- H2O + H+ + (2Z)-3-aminoprop-2-enoate → Ammonium + Malonate semialdehyde in the cytosol. R09983 (EC 3.5.1.-), encoded by Lelliottia_amnigena_S31_bc31__testmultiplegenomes.RAST.CDS.5650.
- NADP+ + 3-Hydroxypropanoate ⇌ H+ + NADPH + Malonate semialdehyde in the cytosol. 3 hydroxypropionate NADP plus oxidoreductase (EC 1.1.1.-, 1.1.1.298), encoded by Lelliottia_amnigena_S31_bc31__testmultiplegenomes.RAST.CDS.5651 or Lelliottia_amnigena_S31_bc31__testmultiplegenomes.RAST.CDS.5181.
- H2O + DUMP → Phosphate + Deoxyuridine in the cytosol. 2 Deoxyuridine 5 monophosphate phosphohydrolase (EC 3.1.3.5), encoded by Lelliottia_amnigena_S31_bc31__testmultiplegenomes.RAST.CDS.3720 or Lelliottia_amnigena_S31_bc31__testmultiplegenomes.RAST.CDS.3720 or (Lelliottia_amnigena_S31_bc31__testmultiplegenomes.RAST.CDS.5866 or Lelliottia_amnigena_S31_bc31__testmultiplegenomes.RAST.CDS.454 or Lelliottia_amnigena_S31_bc31__testmultiplegenomes.RAST.CDS.5864 or Lelliottia_amnigena_S31_bc31__testmultiplegenomes.RAST.CDS.5865 or Lelliottia_amnigena_S31_bc31__testmultiplegenomes.RAST.CDS.456 or Lelliottia_amnigena_S31_bc31__testmultiplegenomes.RAST.CDS.458 or Lelliottia_amnigena_S31_bc31__testmultiplegenomes.RAST.CDS.5863 or Lelliottia_amnigena_S31_bc31__testmultiplegenomes.RAST.CDS.455) or (Lelliottia_amnigena_S31_bc31__testmultiplegenomes.RAST.CDS.3720 or Lelliottia_amnigena_S31_bc31__testmultiplegenomes.RAST.CDS.6750 or Lelliottia_amnigena_S31_bc31__testmultiplegenomes.RAST.CDS.2458 or Lelliottia_amnigena_S31_bc31__testmultiplegenomes.RAST.CDS.2459).
- ATP + Deoxyuridine → H+ + ADP + DUMP in the cytosol. ATP deoxyuridine 5 phosphotransferase (EC 2.7.1.21), encoded by Lelliottia_amnigena_S31_bc31__testmultiplegenomes.RAST.CDS.7986.
- Cytidine + DCTP ⇌ H+ + CMP + DCDP in the cytosol. dCTP cytidine 5 phosphotransferase (EC 2.7.1.48), encoded by Lelliottia_amnigena_S31_bc31__testmultiplegenomes.RAST.CDS.7334.
- UTP + Uridine → H+ + UDP + UMP in the cytosol. UTP uridine 5 phosphotransferase (EC 2.7.1.48), encoded by Lelliottia_amnigena_S31_bc31__testmultiplegenomes.RAST.CDS.7334.
- GTP + Uridine → H+ + UMP + GDP in the cytosol. GTP uridine 5 phosphotransferase (EC 2.7.1.48), encoded by Lelliottia_amnigena_S31_bc31__testmultiplegenomes.RAST.CDS.7334.
- ATP + UDP ⇌ ADP + UTP in the cytosol. ATP UDP phosphotransferase (EC 2.7.4.6), encoded by Lelliottia_amnigena_S31_bc31__testmultiplegenomes.RAST.CDS.6724 or Lelliottia_amnigena_S31_bc31__testmultiplegenomes.RAST.CDS.6725.
- UTP + Cytidine → H+ + UDP + CMP in the cytosol. UTP cytidine 5 phosphotransferase (EC 2.7.1.48), encoded by Lelliottia_amnigena_S31_bc31__testmultiplegenomes.RAST.CDS.7334.
- ATP + Ammonium + UTP → 2 H+ + ADP + Phosphate + CTP in the cytosol. UTP ammonia ligase ADP forming (EC 6.3.4.2), encoded by Lelliottia_amnigena_S31_bc31__testmultiplegenomes.RAST.CDS.3691 or Lelliottia_amnigena_S31_bc31__testmultiplegenomes.RAST.CDS.3692 or Lelliottia_amnigena_S31_bc31__testmultiplegenomes.RAST.CDS.3693.
- H2O + CTP → 2 H+ + Diphosphate + CMP in the cytosol. CTP diphosphohydrolase diphosphate forming (EC 3.6.1.-, 3.6.1.65, 3.6.1.8), encoded by Lelliottia_amnigena_S31_bc31__testmultiplegenomes.RAST.CDS.3690.
- H2O + H+ + CTP → Ammonium + UTP in the cytosol. CTP aminohydrolase (EC 3.5.4.13), encoded by Lelliottia_amnigena_S31_bc31__testmultiplegenomes.RAST.CDS.7336 or Lelliottia_amnigena_S31_bc31__testmultiplegenomes.RAST.CDS.7335.
- ATP + H2O + L-Glutamine + UTP → 2 H+ + ADP + Phosphate + L-Glutamate + CTP in the cytosol. UTP L glutamine amido ligase ADP forming (EC 6.3.4.2), encoded by Lelliottia_amnigena_S31_bc31__testmultiplegenomes.RAST.CDS.3693 or Lelliottia_amnigena_S31_bc31__testmultiplegenomes.RAST.CDS.3692 or Lelliottia_amnigena_S31_bc31__testmultiplegenomes.RAST.CDS.3691.
- ATP + CDP ⇌ ADP + CTP in the cytosol. ATP CDP phosphotransferase (EC 2.7.4.6), encoded by Lelliottia_amnigena_S31_bc31__testmultiplegenomes.RAST.CDS.6725 or Lelliottia_amnigena_S31_bc31__testmultiplegenomes.RAST.CDS.6724.
- CTP + Reduced thioredoxin → H2O + DCTP + Oxidized thioredoxin in the cytosol. 2 Deoxyuridine 5 triphosphate oxydized thioredoxin 2 oxidoreductase (EC 1.17.4.2), encoded by Lelliottia_amnigena_S31_bc31__testmultiplegenomes.RAST.CDS.1385 or Lelliottia_amnigena_S31_bc31__testmultiplegenomes.RAST.CDS.1383 or Lelliottia_amnigena_S31_bc31__testmultiplegenomes.RAST.CDS.1384 or Lelliottia_amnigena_S31_bc31__testmultiplegenomes.RAST.CDS.1386.
- H+ + NADPH + Oxidized thioredoxin ⇌ NADP+ + Reduced thioredoxin in the cytosol. NADPH oxidized thioredoxin oxidoreductase (EC 1.6.4.5, 1.8.1.9), encoded by Lelliottia_amnigena_S31_bc31__testmultiplegenomes.RAST.CDS.5845 or Lelliottia_amnigena_S31_bc31__testmultiplegenomes.RAST.CDS.5844.
- UTP + Reduced thioredoxin → H2O + DUTP + Oxidized thioredoxin in the cytosol. 2 Deoxyuridine 5 triphosphate oxydized thioredoxin 2 oxidoreductase (EC 1.17.4.2), encoded by Lelliottia_amnigena_S31_bc31__testmultiplegenomes.RAST.CDS.1385 or Lelliottia_amnigena_S31_bc31__testmultiplegenomes.RAST.CDS.1386 or Lelliottia_amnigena_S31_bc31__testmultiplegenomes.RAST.CDS.1384 or Lelliottia_amnigena_S31_bc31__testmultiplegenomes.RAST.CDS.1383.
- UDP + Reduced thioredoxin → H2O + DUDP + Oxidized thioredoxin in the cytosol. 2 Deoxyuridine 5 diphosphate oxidized thioredoxin 2 oxidoreductase (EC 1.17.4.1), encoded by ((Lelliottia_amnigena_S31_bc31__testmultiplegenomes.RAST.CDS.6337 or Lelliottia_amnigena_S31_bc31__testmultiplegenomes.RAST.CDS.6396) and (Lelliottia_amnigena_S31_bc31__testmultiplegenomes.RAST.CDS.6345 or Lelliottia_amnigena_S31_bc31__testmultiplegenomes.RAST.CDS.6346 or Lelliottia_amnigena_S31_bc31__testmultiplegenomes.RAST.CDS.6388 or Lelliottia_amnigena_S31_bc31__testmultiplegenomes.RAST.CDS.6389) and (Lelliottia_amnigena_S31_bc31__testmultiplegenomes.RAST.CDS.6394 or Lelliottia_amnigena_S31_bc31__testmultiplegenomes.RAST.CDS.6392 or Lelliottia_amnigena_S31_bc31__testmultiplegenomes.RAST.CDS.6342 or Lelliottia_amnigena_S31_bc31__testmultiplegenomes.RAST.CDS.6393 or Lelliottia_amnigena_S31_bc31__testmultiplegenomes.RAST.CDS.6338 or Lelliottia_amnigena_S31_bc31__testmultiplegenomes.RAST.CDS.6340 or Lelliottia_amnigena_S31_bc31__testmultiplegenomes.RAST.CDS.6343 or Lelliottia_amnigena_S31_bc31__testmultiplegenomes.RAST.CDS.6341 or Lelliottia_amnigena_S31_bc31__testmultiplegenomes.RAST.CDS.6339 or Lelliottia_amnigena_S31_bc31__testmultiplegenomes.RAST.CDS.6391 or Lelliottia_amnigena_S31_bc31__testmultiplegenomes.RAST.CDS.6390 or Lelliottia_amnigena_S31_bc31__testmultiplegenomes.RAST.CDS.6395)) or (Lelliottia_amnigena_S31_bc31__testmultiplegenomes.RAST.CDS.7048 or Lelliottia_amnigena_S31_bc31__testmultiplegenomes.RAST.CDS.7049) or (Lelliottia_amnigena_S31_bc31__testmultiplegenomes.RAST.CDS.7050 or Lelliottia_amnigena_S31_bc31__testmultiplegenomes.RAST.CDS.7052 or Lelliottia_amnigena_S31_bc31__testmultiplegenomes.RAST.CDS.7051).
- CDP + Reduced thioredoxin → H2O + DCDP + Oxidized thioredoxin in the cytosol. 2 Deoxycytidine diphosphate oxidized thioredoxin 2 oxidoreductase (EC 1.17.4.1), encoded by ((Lelliottia_amnigena_S31_bc31__testmultiplegenomes.RAST.CDS.6388 or Lelliottia_amnigena_S31_bc31__testmultiplegenomes.RAST.CDS.6389 or Lelliottia_amnigena_S31_bc31__testmultiplegenomes.RAST.CDS.6345 or Lelliottia_amnigena_S31_bc31__testmultiplegenomes.RAST.CDS.6346) and (Lelliottia_amnigena_S31_bc31__testmultiplegenomes.RAST.CDS.6341 or Lelliottia_amnigena_S31_bc31__testmultiplegenomes.RAST.CDS.6343 or Lelliottia_amnigena_S31_bc31__testmultiplegenomes.RAST.CDS.6339 or Lelliottia_amnigena_S31_bc31__testmultiplegenomes.RAST.CDS.6391 or Lelliottia_amnigena_S31_bc31__testmultiplegenomes.RAST.CDS.6390 or Lelliottia_amnigena_S31_bc31__testmultiplegenomes.RAST.CDS.6395 or Lelliottia_amnigena_S31_bc31__testmultiplegenomes.RAST.CDS.6392 or Lelliottia_amnigena_S31_bc31__testmultiplegenomes.RAST.CDS.6394 or Lelliottia_amnigena_S31_bc31__testmultiplegenomes.RAST.CDS.6338 or Lelliottia_amnigena_S31_bc31__testmultiplegenomes.RAST.CDS.6393 or Lelliottia_amnigena_S31_bc31__testmultiplegenomes.RAST.CDS.6342 or Lelliottia_amnigena_S31_bc31__testmultiplegenomes.RAST.CDS.6340) and (Lelliottia_amnigena_S31_bc31__testmultiplegenomes.RAST.CDS.6396 or Lelliottia_amnigena_S31_bc31__testmultiplegenomes.RAST.CDS.6337)) or (Lelliottia_amnigena_S31_bc31__testmultiplegenomes.RAST.CDS.7049 or Lelliottia_amnigena_S31_bc31__testmultiplegenomes.RAST.CDS.7048) or (Lelliottia_amnigena_S31_bc31__testmultiplegenomes.RAST.CDS.7051 or Lelliottia_amnigena_S31_bc31__testmultiplegenomes.RAST.CDS.7052 or Lelliottia_amnigena_S31_bc31__testmultiplegenomes.RAST.CDS.7050).
- H2O + UTP → 2 H+ + Diphosphate + UMP in the cytosol. Uridine triphosphate pyrophosphohydrolase (EC 3.6.1.19, 3.6.1.8), encoded by Lelliottia_amnigena_S31_bc31__testmultiplegenomes.RAST.CDS.3690.
- H2O + UDPglucose → 2 H+ + UMP + D-Glucose 1-phosphate in the cytosol. UDP glucose glucophosphohydrolase (EC 3.6.1.45, 3.6.1.8, 3.6.1.9), encoded by Lelliottia_amnigena_S31_bc31__testmultiplegenomes.RAST.CDS.456 or Lelliottia_amnigena_S31_bc31__testmultiplegenomes.RAST.CDS.454 or Lelliottia_amnigena_S31_bc31__testmultiplegenomes.RAST.CDS.458 or Lelliottia_amnigena_S31_bc31__testmultiplegenomes.RAST.CDS.455.
- H2O + CMP → Phosphate + Cytidine in the cytosol. Cytidine 5 monophosphate phosphohydrolase (EC 3.1.3.5, 3.1.3.91), encoded by (Lelliottia_amnigena_S31_bc31__testmultiplegenomes.RAST.CDS.2458 or Lelliottia_amnigena_S31_bc31__testmultiplegenomes.RAST.CDS.2459 or Lelliottia_amnigena_S31_bc31__testmultiplegenomes.RAST.CDS.3720 or Lelliottia_amnigena_S31_bc31__testmultiplegenomes.RAST.CDS.6750) or (Lelliottia_amnigena_S31_bc31__testmultiplegenomes.RAST.CDS.455 or Lelliottia_amnigena_S31_bc31__testmultiplegenomes.RAST.CDS.5863 or Lelliottia_amnigena_S31_bc31__testmultiplegenomes.RAST.CDS.458 or Lelliottia_amnigena_S31_bc31__testmultiplegenomes.RAST.CDS.456 or Lelliottia_amnigena_S31_bc31__testmultiplegenomes.RAST.CDS.5865 or Lelliottia_amnigena_S31_bc31__testmultiplegenomes.RAST.CDS.5864 or Lelliottia_amnigena_S31_bc31__testmultiplegenomes.RAST.CDS.454 or Lelliottia_amnigena_S31_bc31__testmultiplegenomes.RAST.CDS.5866) or Lelliottia_amnigena_S31_bc31__testmultiplegenomes.RAST.CDS.3720.
- ATP + Cytidine → H+ + ADP + CMP in the cytosol. ATP cytidine 5 phosphotransferase (EC 2.7.1.-, 2.7.1.213, 2.7.1.48), encoded by Lelliottia_amnigena_S31_bc31__testmultiplegenomes.RAST.CDS.7334.
- GTP + Cytidine → H+ + GDP + CMP in the cytosol. GTP cytidine 5 phosphotransferase (EC 2.7.1.-, 2.7.1.48), encoded by Lelliottia_amnigena_S31_bc31__testmultiplegenomes.RAST.CDS.7334.
- H2O + H+ + Cytidine → Ammonium + Uridine in the cytosol. Cytidine aminohydrolase (EC 3.5.4.5), encoded by Lelliottia_amnigena_S31_bc31__testmultiplegenomes.RAST.CDS.7174 or Lelliottia_amnigena_S31_bc31__testmultiplegenomes.RAST.CDS.7175.
- ATP + H+ + CMP ⇌ ADP + CDP in the cytosol. ATP CMP phosphotransferase (EC 2.7.4.14, 2.7.4.25), encoded by Lelliottia_amnigena_S31_bc31__testmultiplegenomes.RAST.CDS.5794.
- H2O + CDP → 2 H+ + Phosphate + CMP in the cytosol. CDP phosphohydrolase (EC 3.6.1.5, 3.6.1.6), encoded by Lelliottia_amnigena_S31_bc31__testmultiplegenomes.RAST.CDS.1922 or Lelliottia_amnigena_S31_bc31__testmultiplegenomes.RAST.CDS.1921.
- 2 ATP + H2O + L-Glutamine + Bicarbonate → 2 H+ + 2 ADP + Phosphate + L-Glutamate + Carbamoyl phosphate in the cytosol. hydrogen carbonate L glutamine amido ligase ADP forming carbamate phosphorylating (EC 6.3.5.5), encoded by (Lelliottia_amnigena_S31_bc31__testmultiplegenomes.RAST.CDS.1079 or Lelliottia_amnigena_S31_bc31__testmultiplegenomes.RAST.CDS.1081 or Lelliottia_amnigena_S31_bc31__testmultiplegenomes.RAST.CDS.1080) and (Lelliottia_amnigena_S31_bc31__testmultiplegenomes.RAST.CDS.1076 or Lelliottia_amnigena_S31_bc31__testmultiplegenomes.RAST.CDS.1077 or Lelliottia_amnigena_S31_bc31__testmultiplegenomes.RAST.CDS.1072 or Lelliottia_amnigena_S31_bc31__testmultiplegenomes.RAST.CDS.1078 or Lelliottia_amnigena_S31_bc31__testmultiplegenomes.RAST.CDS.1074 or Lelliottia_amnigena_S31_bc31__testmultiplegenomes.RAST.CDS.1073 or Lelliottia_amnigena_S31_bc31__testmultiplegenomes.RAST.CDS.1071 or Lelliottia_amnigena_S31_bc31__testmultiplegenomes.RAST.CDS.1075).
- Carbamoyl phosphate + L-Aspartate → H+ + Phosphate + N-Carbamoyl-L-aspartate in the cytosol. carbamoyl phosphate L aspartate carbamoyltransferase (EC 2.1.3.2), encoded by Lelliottia_amnigena_S31_bc31__testmultiplegenomes.RAST.CDS.1356 or Lelliottia_amnigena_S31_bc31__testmultiplegenomes.RAST.CDS.1357.
- H2O + dhor_S ⇌ H+ + N-Carbamoyl-L-aspartate in the cytosol. S dihydroorotate amidohydrolase (EC 3.5.2.3), encoded by Lelliottia_amnigena_S31_bc31__testmultiplegenomes.RAST.CDS.4406 or Lelliottia_amnigena_S31_bc31__testmultiplegenomes.RAST.CDS.4405 or Lelliottia_amnigena_S31_bc31__testmultiplegenomes.RAST.CDS.4404.
- H2O + H+ + 5mtc → Ammonium + Thymine in the cytosol. 5 Methylcytosine aminohydrolase (EC 3.5.4.1), encoded by Lelliottia_amnigena_S31_bc31__testmultiplegenomes.RAST.CDS.2814.
- H2O + DCMP → Phosphate + Deoxycytidine in the cytosol. 2 Deoxycytidine 5 monophosphate phosphohydrolase (EC 3.1.3.-, 3.1.3.5), encoded by Lelliottia_amnigena_S31_bc31__testmultiplegenomes.RAST.CDS.3720 or (Lelliottia_amnigena_S31_bc31__testmultiplegenomes.RAST.CDS.5866 or Lelliottia_amnigena_S31_bc31__testmultiplegenomes.RAST.CDS.454 or Lelliottia_amnigena_S31_bc31__testmultiplegenomes.RAST.CDS.5864 or Lelliottia_amnigena_S31_bc31__testmultiplegenomes.RAST.CDS.5865 or Lelliottia_amnigena_S31_bc31__testmultiplegenomes.RAST.CDS.456 or Lelliottia_amnigena_S31_bc31__testmultiplegenomes.RAST.CDS.458 or Lelliottia_amnigena_S31_bc31__testmultiplegenomes.RAST.CDS.5863 or Lelliottia_amnigena_S31_bc31__testmultiplegenomes.RAST.CDS.455) or (Lelliottia_amnigena_S31_bc31__testmultiplegenomes.RAST.CDS.3720 or Lelliottia_amnigena_S31_bc31__testmultiplegenomes.RAST.CDS.6750 or Lelliottia_amnigena_S31_bc31__testmultiplegenomes.RAST.CDS.2458 or Lelliottia_amnigena_S31_bc31__testmultiplegenomes.RAST.CDS.2459).
- H2O + H+ + Deoxycytidine → Ammonium + Deoxyuridine in the cytosol. Deoxycytidine aminohydrolase (EC 3.5.4.14, 3.5.4.5), encoded by Lelliottia_amnigena_S31_bc31__testmultiplegenomes.RAST.CDS.7175 or Lelliottia_amnigena_S31_bc31__testmultiplegenomes.RAST.CDS.7174.
- 5-Phospho-alpha-D-ribose 1-diphosphate + Orotate → H+ + Diphosphate + Orotidine 5'-phosphate in the cytosol. Orotidine 5 phosphate diphosphate phospho alpha D ribosyl transferase (EC 2.4.2.10), encoded by Lelliottia_amnigena_S31_bc31__testmultiplegenomes.RAST.CDS.1982.
- H+ + Orotidine 5'-phosphate → CO2 + UMP in the cytosol. orotidine 5 phosphate carboxy lyase UMP forming (EC 4.1.1.23), encoded by Lelliottia_amnigena_S31_bc31__testmultiplegenomes.RAST.CDS.4543.
- H2O + 2',3'-Cyclic UMP → H+ + 3 UMP in the cytosol. 2 3 Cyclic UMP 3 nucleotidohydrolase (EC 3.1.4.16), encoded by Lelliottia_amnigena_S31_bc31__testmultiplegenomes.RAST.CDS.1452.
- H2O + 2',3'-Cyclic CMP → H+ + 3 CMP in the cytosol. 2 3 Cyclic CMP 3 nucleotidohydrolase (EC 3.1.4.16), encoded by Lelliottia_amnigena_S31_bc31__testmultiplegenomes.RAST.CDS.1452.

Genes: Lelliottia_amnigena_S31_bc31__testmultiplegenomes.RAST.CDS.6725, Lelliottia_amnigena_S31_bc31__testmultiplegenomes.RAST.CDS.6724, Lelliottia_amnigena_S31_bc31__testmultiplegenomes.RAST.CDS.1922, Lelliottia_amnigena_S31_bc31__testmultiplegenomes.RAST.CDS.1921, Lelliottia_amnigena_S31_bc31__testmultiplegenomes.RAST.CDS.849, Lelliottia_amnigena_S31_bc31__testmultiplegenomes.RAST.CDS.850, Lelliottia_amnigena_S31_bc31__testmultiplegenomes.RAST.CDS.456, Lelliottia_amnigena_S31_bc31__testmultiplegenomes.RAST.CDS.454, Lelliottia_amnigena_S31_bc31__testmultiplegenomes.RAST.CDS.458, Lelliottia_amnigena_S31_bc31__testmultiplegenomes.RAST.CDS.455, Lelliottia_amnigena_S31_bc31__testmultiplegenomes.RAST.CDS.3673, Lelliottia_amnigena_S31_bc31__testmultiplegenomes.RAST.CDS.2458, Lelliottia_amnigena_S31_bc31__testmultiplegenomes.RAST.CDS.2459, Lelliottia_amnigena_S31_bc31__testmultiplegenomes.RAST.CDS.3720, Lelliottia_amnigena_S31_bc31__testmultiplegenomes.RAST.CDS.6750, Lelliottia_amnigena_S31_bc31__testmultiplegenomes.RAST.CDS.5863, Lelliottia_amnigena_S31_bc31__testmultiplegenomes.RAST.CDS.5865, Lelliottia_amnigena_S31_bc31__testmultiplegenomes.RAST.CDS.5864, Lelliottia_amnigena_S31_bc31__testmultiplegenomes.RAST.CDS.5866, Lelliottia_amnigena_S31_bc31__testmultiplegenomes.RAST.CDS.5794, Lelliottia_amnigena_S31_bc31__testmultiplegenomes.RAST.CDS.7334, Lelliottia_amnigena_S31_bc31__testmultiplegenomes.RAST.CDS.3690, Lelliottia_amnigena_S31_bc31__testmultiplegenomes.RAST.CDS.7336, Lelliottia_amnigena_S31_bc31__testmultiplegenomes.RAST.CDS.7335, Lelliottia_amnigena_S31_bc31__testmultiplegenomes.RAST.CDS.3691, Lelliottia_amnigena_S31_bc31__testmultiplegenomes.RAST.CDS.3692, Lelliottia_amnigena_S31_bc31__testmultiplegenomes.RAST.CDS.3693, Lelliottia_amnigena_S31_bc31__testmultiplegenomes.RAST.CDS.1079, Lelliottia_amnigena_S31_bc31__testmultiplegenomes.RAST.CDS.1081, Lelliottia_amnigena_S31_bc31__testmultiplegenomes.RAST.CDS.1080, Lelliottia_amnigena_S31_bc31__testmultiplegenomes.RAST.CDS.1076, Lelliottia_amnigena_S31_bc31__testmultiplegenomes.RAST.CDS.1077, Lelliottia_amnigena_S31_bc31__testmultiplegenomes.RAST.CDS.1072, Lelliottia_amnigena_S31_bc31__testmultiplegenomes.RAST.CDS.1078, Lelliottia_amnigena_S31_bc31__testmultiplegenomes.RAST.CDS.1074, Lelliottia_amnigena_S31_bc31__testmultiplegenomes.RAST.CDS.1073, Lelliottia_amnigena_S31_bc31__testmultiplegenomes.RAST.CDS.1071, Lelliottia_amnigena_S31_bc31__testmultiplegenomes.RAST.CDS.1075, Lelliottia_amnigena_S31_bc31__testmultiplegenomes.RAST.CDS.4543, Lelliottia_amnigena_S31_bc31__testmultiplegenomes.RAST.CDS.6756, Lelliottia_amnigena_S31_bc31__testmultiplegenomes.RAST.CDS.2814, Lelliottia_amnigena_S31_bc31__testmultiplegenomes.RAST.CDS.126, Lelliottia_amnigena_S31_bc31__testmultiplegenomes.RAST.CDS.127, Lelliottia_amnigena_S31_bc31__testmultiplegenomes.RAST.CDS.1356, Lelliottia_amnigena_S31_bc31__testmultiplegenomes.RAST.CDS.1357, Lelliottia_amnigena_S31_bc31__testmultiplegenomes.RAST.CDS.7986, Lelliottia_amnigena_S31_bc31__testmultiplegenomes.RAST.CDS.1179, Lelliottia_amnigena_S31_bc31__testmultiplegenomes.RAST.CDS.1982, Lelliottia_amnigena_S31_bc31__testmultiplegenomes.RAST.CDS.2530, Lelliottia_amnigena_S31_bc31__testmultiplegenomes.RAST.CDS.7174, Lelliottia_amnigena_S31_bc31__testmultiplegenomes.RAST.CDS.7175, Lelliottia_amnigena_S31_bc31__testmultiplegenomes.RAST.CDS.4406, Lelliottia_amnigena_S31_bc31__testmultiplegenomes.RAST.CDS.4405, Lelliottia_amnigena_S31_bc31__testmultiplegenomes.RAST.CDS.4404, Lelliottia_amnigena_S31_bc31__testmultiplegenomes.RAST.CDS.1979, Lelliottia_amnigena_S31_bc31__testmultiplegenomes.RAST.CDS.3635, Lelliottia_amnigena_S31_bc31__testmultiplegenomes.RAST.CDS.4453, Lelliottia_amnigena_S31_bc31__testmultiplegenomes.RAST.CDS.1177, Lelliottia_amnigena_S31_bc31__testmultiplegenomes.RAST.CDS.1452, Lelliottia_amnigena_S31_bc31__testmultiplegenomes.RAST.CDS.1385, Lelliottia_amnigena_S31_bc31__testmultiplegenomes.RAST.CDS.1383, Lelliottia_amnigena_S31_bc31__testmultiplegenomes.RAST.CDS.1384, Lelliottia_amnigena_S31_bc31__testmultiplegenomes.RAST.CDS.1386, Lelliottia_amnigena_S31_bc31__testmultiplegenomes.RAST.CDS.5845, Lelliottia_amnigena_S31_bc31__testmultiplegenomes.RAST.CDS.5844, Lelliottia_amnigena_S31_bc31__testmultiplegenomes.RAST.CDS.6337, Lelliottia_amnigena_S31_bc31__testmultiplegenomes.RAST.CDS.6396, Lelliottia_amnigena_S31_bc31__testmultiplegenomes.RAST.CDS.6345, Lelliottia_amnigena_S31_bc31__testmultiplegenomes.RAST.CDS.6346, Lelliottia_amnigena_S31_bc31__testmultiplegenomes.RAST.CDS.6388, Lelliottia_amnigena_S31_bc31__testmultiplegenomes.RAST.CDS.6389, Lelliottia_amnigena_S31_bc31__testmultiplegenomes.RAST.CDS.6394, Lelliottia_amnigena_S31_bc31__testmultiplegenomes.RAST.CDS.6392, Lelliottia_amnigena_S31_bc31__testmultiplegenomes.RAST.CDS.6342, Lelliottia_amnigena_S31_bc31__testmultiplegenomes.RAST.CDS.6393, Lelliottia_amnigena_S31_bc31__testmultiplegenomes.RAST.CDS.6338, Lelliottia_amnigena_S31_bc31__testmultiplegenomes.RAST.CDS.6340, Lelliottia_amnigena_S31_bc31__testmultiplegenomes.RAST.CDS.6343, Lelliottia_amnigena_S31_bc31__testmultiplegenomes.RAST.CDS.6341, Lelliottia_amnigena_S31_bc31__testmultiplegenomes.RAST.CDS.6339, Lelliottia_amnigena_S31_bc31__testmultiplegenomes.RAST.CDS.6391, Lelliottia_amnigena_S31_bc31__testmultiplegenomes.RAST.CDS.6390, Lelliottia_amnigena_S31_bc31__testmultiplegenomes.RAST.CDS.6395, Lelliottia_amnigena_S31_bc31__testmultiplegenomes.RAST.CDS.7048, Lelliottia_amnigena_S31_bc31__testmultiplegenomes.RAST.CDS.7049, Lelliottia_amnigena_S31_bc31__testmultiplegenomes.RAST.CDS.7050, Lelliottia_amnigena_S31_bc31__testmultiplegenomes.RAST.CDS.7052, Lelliottia_amnigena_S31_bc31__testmultiplegenomes.RAST.CDS.7051, Lelliottia_amnigena_S31_bc31__testmultiplegenomes.RAST.CDS.5651, Lelliottia_amnigena_S31_bc31__testmultiplegenomes.RAST.CDS.5181, Lelliottia_amnigena_S31_bc31__testmultiplegenomes.RAST.CDS.5646, Lelliottia_amnigena_S31_bc31__testmultiplegenomes.RAST.CDS.5645, Lelliottia_amnigena_S31_bc31__testmultiplegenomes.RAST.CDS.5647, Lelliottia_amnigena_S31_bc31__testmultiplegenomes.RAST.CDS.5648, Lelliottia_amnigena_S31_bc31__testmultiplegenomes.RAST.CDS.5650